Lipid IV(A) biosynthesis in Roseicitreum antarcticum

Class: Glycolipid biosynthesis. Proteins placed by automatic annotation (unreviewed entries).

Sub-pathway: lipid IV(A) from (3R)-3-hydroxytetradecanoyl-[acyl-carrier-protein] and UDP-N-acetyl-alpha-D-glucosamine
Step 2 of 6: UDP-3-O-acyl-N-acetylglucosamine deacetylase (EC 3.5.1.108). Genes: lpxC (SAMN04488238_102202, A0A1H2TWE7)
  a UDP-3-O-[(3R)-3-hydroxyacyl]-N-acetyl-alpha-D-glucosamine + H2O = a UDP-3-O-[(3R)-3-hydroxyacyl]-alpha-D-glucosamine + acetate [RHEA:67816]
Step 6 of 6: tetraacyldisaccharide 4'-kinase (EC 2.7.1.130). Genes: lpxK (SAMN04488238_104107, A0A1H2X8S3)
  a lipid A disaccharide + ATP = a lipid IVA + ADP + H(+) [RHEA:67840]
